Chromatin organisation > organelle machinery > plastid nucleoid-associated activities
Chlamydomonas reinhardtii, MapMan bin assignment (PLAZA 5.0)

Identifier: 12.6.2
Parent bin: Chromatin organisation > organelle machinery
Child terms with annotated genes: Chromatin organisation > organelle machinery > plastid nucleoid-associated activities > regulatory protein (TCP34) (1)

Chromatin organisation > organelle machinery > plastid nucleoid-associated activities > regulatory protein (TCP34) (1):
- CHLRE_12g528050v5 (uncharacterized protein)
